# Nucleotide excision repair - Methylophaga nitratireducenticrescens
KEGG pathway mej03420
Organism: Methylophaga nitratireducenticrescens (Prokaryotes > Bacteria > other Gammaproteobacteria > Methylophaga)
Derived from the reference map by orthology, which does not show that the pathway is active here.
Class: Genetic Information Processing > Replication and repair

Nucleotide excision repair (NER) is a mechanism to recognize and repair bulky DNA damage caused by compounds, environmental carcinogens, and exposure to UV-light. In humans hereditary defects in the NER pathway are linked to at least three diseases: xeroderma pigmentosum (XP), Cockayne syndrome (CS), and trichothiodystrophy (TTD). The repair of damaged DNA involves at least 30 polypeptides within two different sub-pathways of NER known as transcription-coupled repair (TCR-NER) and global genome repair (GGR-NER). TCR refers to the expedited repair of lesions located in the actively transcribed strand of genes by RNA polymerase II (RNAP II). In GGR-NER the first step of damage recognition involves XPC-hHR23B complex together with XPE complex (in prokaryotes, uvrAB complex). The following steps of GGR-NER and TCR-NER are similar.

## Genes
Q7A_2643: transcription-repair coupling factor [K03723; EC 5.6.2.4]
Q7A_602: excinuclease ABC subunit A [K03701]
Q7A_1461: excinuclease ABC subunit B [K03702]
Q7A_2641: excinuclease ABC subunit C [K03703]
Q7A_2922: DNA-dependent helicase II [K03657; EC 5.6.2.4]
Q7A_2480: DNA polymerase I [K02335; EC 2.7.7.7]
Q7A_1905: DNA ligase (NAD(+)) LigA [K01972; EC 6.5.1.2]
